Carbohydrate metabolism > sucrose metabolism > biosynthesis > cytosolic fructose-1,6-bisphosphatase
Oryza sativa Kitaake, MapMan bin assignment (PLAZA 5.0)

Identifier: 3.1.2.3
Parent bin: Carbohydrate metabolism > sucrose metabolism > biosynthesis

Genes assigned to this bin (2):
- OsKitaake01g411600
- OsKitaake05g175300
